Molybdopterin biosynthesis in Antarctobacter heliothermus SMS3

Genome GCF_002237555.1 (Alphaproteobacteria); 12 of 12 orthologous groups present.

- ModA, ABC-type molybdate transport system, periplasmic component (COG0725): ANTHELSMS3_RS05485 (WP_094034003.1, 250 aa)
- ModB, ABC-type molybdate transport system, permease component (COG4149): ANTHELSMS3_RS05490 (WP_094034004.1, 230 aa)
- ModC, ABC-type molybdate transport system, ATPase component (COG4148): ANTHELSMS3_RS05495 (WP_094036947.1, 357 aa)
- MoaA, GTP 3',8-cyclase MoaA (COG2896; EC 4.1.99.22): ANTHELSMS3_RS15025 (WP_094035582.1, 335 aa)
- MoaC, Molybdenum cofactor biosynthesis enzyme MoaC (COG0315; EC 4.6.1.17): ANTHELSMS3_RS13585 (WP_094035336.1, 158 aa)
- MoaE, Molybdopterin synthase catalytic subunit MoaE (COG0314; EC 2.8.1.12): ANTHELSMS3_RS00445 (WP_094033155.1, 147 aa)
- MoaD, Molybdopterin synthase sulfur carrier subunit MoaD (COG1977; EC 2.8.1.12): ANTHELSMS3_RS00440 (WP_094033154.1, 81 aa)
- MobA, Molybdopterin-guanine dinucleotide biosynthesis protein A (COG0746; EC 2.7.7.77): ANTHELSMS3_RS02350 (WP_094033473.1, 209 aa)
- MobB, Molybdopterin-guanine dinucleotide biosynthesis adapter protein (COG1763): ANTHELSMS3_RS02345 (WP_094033472.1, 168 aa)
- ThiF, Molybdopterin biosynthesis adenylyltransferase (COG0476; EC 2.7.7.80): ANTHELSMS3_RS08020 (WP_094034413.1, 363 aa), ANTHELSMS3_RS19405 (WP_094036310.1, 318 aa)
- MoeA, Molybdopterin Mo-transferase (COG0303; EC 2.10.1.1): ANTHELSMS3_RS02340 (WP_094033471.1, 702 aa), ANTHELSMS3_RS08735 (WP_198319914.1, 418 aa), ANTHELSMS3_RS13580 (WP_094035335.1, 388 aa), ANTHELSMS3_RS16030 (WP_094035748.1, 330 aa)
- MoaB, Molybdopterin adenylyltransferase MoaB/MogA (COG0521; EC 2.7.7.75): ANTHELSMS3_RS02415 (WP_094033484.1, 180 aa)
